L-proline biosynthesis in Halorubrum sodomense

Class: Amino-acid biosynthesis. Proteins placed by automatic annotation (unreviewed entries).

Sub-pathway: L-glutamate 5-semialdehyde from L-glutamate
Step 1 of 2: glutamate 5-kinase (EC 2.7.2.11). Genes: proB (SAMN04487937_2467, A0A1I6H5A1)
  L-glutamate + ATP = L-glutamyl 5-phosphate + ADP [RHEA:14877]
Step 2 of 2: glutamate-5-semialdehyde dehydrogenase (EC 1.2.1.41). Genes: proA (SAMN04487937_2468, A0A1I6H5B6)
  L-glutamate 5-semialdehyde + phosphate + NADP(+) = L-glutamyl 5-phosphate + NADPH + H(+) [RHEA:19541]

Sub-pathway: L-proline from L-glutamate 5-semialdehyde
Step 1 of 1: pyrroline-5-carboxylate reductase (EC 1.5.1.2). Genes: proC (SAMN04487937_2466, A0A1I6H5S7)
  L-proline + NADP(+) = (S)-1-pyrroline-5-carboxylate + NADPH + 2 H(+) [RHEA:14109]
  L-proline + NAD(+) = (S)-1-pyrroline-5-carboxylate + NADH + 2 H(+) [RHEA:14105]
